A KEGG organism pathway
Organism: Amycolatopsis carbonis (Prokaryotes > Bacteria > Actinomycetota > Amycolatopsis)
Genes are placed on KEGG's reference pathway by orthology. The organism may not use every step.

## Interactions and regulation (reference wiring, genes placed by orthology)
* Key: -> activation, -| inhibition, => induced expression, =| repressed expression, --- binding, -+- dissociation, ..> indirect effect, -/- lost interaction, ... state change.
* D-Ribose -> QRX50_21965 [rbsB] group (QRX50_21965 [rbsB], QRX50_24750 [rbsB], QRX50_28760 [rbsB], QRX50_29685 [rbsB], QRX50_41915 [rbsB], QRX50_47505 [rbsB], QRX50_48495 [rbsB])

## Genes
* QRX50_21965: substrate-binding domain-containing protein [K10439]
* QRX50_24750: substrate-binding domain-containing protein [K10439]
* QRX50_28760: substrate-binding domain-containing protein [K10439]
* QRX50_29685: hypothetical protein [K10439]
* QRX50_41915: substrate-binding domain-containing protein [K10439]
* QRX50_47505: sugar ABC transporter substrate-binding protein [K10439]
* QRX50_48495: ABC transporter substrate-binding protein [K10439]

The pathway described above: Bacterial chemotaxis - Amycolatopsis carbonis
KEGG pathway acab02030
Class: Cellular Processes > Cell motility
